A KEGG organism pathway
Organism: Trichoderma atroviride (Eukaryotes > Fungi > Ascomycetes > Sordariomycetes)
Projected from a reference pathway through KEGG orthologs, so not all of it need apply to this organism.

Genes:
  TrAtP1_005480 (25781295): (RefSeq) uncharacterized protein [K00654; EC 2.3.1.50]
  TrAtP1_008030 (25781598): (RefSeq) uncharacterized protein [K00654; EC 2.3.1.50]
  TrAtP1_011704 (25785317): (RefSeq) uncharacterized protein [K00720; EC 2.4.1.80]
  TrAtP1_012525 (25781123): (RefSeq) uncharacterized protein [K01372; EC 3.4.22.40]
  TrAtP1_010072 (25781235): serine/threonine-protein phosphatase 2A regulatory subunit A [K03456]
  TrAtP1_008017 (25784996): serine/threonine-protein phosphatase 2A regulatory subunit B [K04354]
  TrAtP1_001405 (25781945): (RefSeq) uncharacterized protein [K04382; EC 3.1.3.16]
  TrAtP1_004847 (25779365): (RefSeq) uncharacterized protein [K04708; EC 1.1.1.102]
  TrAtP1_006160 (25783713): solute carrier family 27 (fatty acid transporter), member 1/4 [K08745; EC 6.2.1.-]
  TrAtP1_011577 (25774909): serine/threonine-protein phosphatase 2A regulatory subunit B' [K11584]

The pathway described above: Cornified envelope formation - Trichoderma atroviride
KEGG pathway tatv04382
Class: Organismal Systems > Development and regeneration
